Drought escape (DE) via ABA-independent pathway

Organism: Leersia perrieri
Source: Plant Reactome R-LPE-9928946

Inferred computationally, by protein orthology, from the curated rice pathway; names of forms and residue numbers follow that pathway's proteins.

Parent pathway: Mild drought

Steps (the source gives no order; links and order are inferred where one step's product is used by another):

Step 1. Expression of ELF3 (ABA-independent)
Outputs: Homologues of ELF3
Location: nucleoplasm
Where:
  Homologues of ELF3 = any of LPERR06G17350, LPERR01G17080
Next: step 2

Step 2. Expression of PRR37 (ABA-independent)
Outputs: LPERR07G24210
Location: nucleoplasm
Negative regulators: Homologues of ELF3 | Mild drought [cytosol]
Next: step 5, step 6

Step 3. Expression of MADS50 (ABA-independent)
Outputs: LPERR03G01640
Location: nucleoplasm
Next: step 6

Step 4. Expression of OsGI (ABA-independent)
Outputs: LPERR01G05030
Location: nucleoplasm
Activated by: Mild drought [cytosol]
Next: step 5, step 6

Step 5. Expression of Ehd1 (ABA-independent)
Outputs: LPERR10G09060
Location: nucleoplasm
Activated by: LPERR01G05030
Negative regulators: LPERR07G24210
Next: step 8

Step 6. Expression of Hd1 (ABA-independent)
Outputs: LPERR06G09360
Location: nucleoplasm
Activated by: LPERR07G24210
Negative regulators: LPERR03G01640 | LPERR01G05030
Next: step 8

Step 7. Expression of Ghd7 (ABA-independent)
Outputs: LPERR07G08310
Location: nucleoplasm
Next: step 8

Step 8. Expression of florigens (ABA-independent)
Outputs: LPERR06G03520
Location: nucleoplasm
Activated by: LPERR10G09060
Negative regulators: LPERR07G08310 | LPERR06G09360

Members (9): LPERR01G05030, LPERR01G17080, LPERR03G01640, LPERR06G03520, LPERR06G09360, LPERR06G17350, LPERR07G08310, LPERR07G24210, LPERR10G09060